Organism: Reichenbachiella agariperforans. Proteins placed by automatic annotation (unreviewed entries).

Sub-pathway: sulfite from sulfate
Step 2 of 3: adenylyl-sulfate kinase (EC 2.7.1.25). Genes: cysC (SAMN04488028_102430, A0A1M6NVR4)
  adenosine 5'-phosphosulfate + ATP = 3'-phosphoadenylyl sulfate + ADP + H(+) [RHEA:24152]

Pathway: hydrogen sulfide biosynthesis (sulfur metabolism) in Reichenbachiella agariperforans.
